Organism: Allorhizobium borbori. Proteins placed by automatic annotation (unreviewed entries).

Member: preQ1 synthase (EC 1.7.1.13). Genes: queF (GGQ66_003279, A0A7W6K3T7)
  7-aminomethyl-7-carbaguanine + 2 NADP(+) = 7-cyano-7-carbaguanine + 2 NADPH + 3 H(+) [RHEA:13409]
Member: tRNA-guanosine(34) preQ1 transglycosylase (EC 2.4.2.29). Genes: tgt (GGQ66_000863, A0A7W6JZF5)
  7-aminomethyl-7-carbaguanine + guanosine(34) in tRNA = 7-aminomethyl-7-carbaguanosine(34) in tRNA + guanine [RHEA:24104]
Member: S-adenosylmethionine:tRNA ribosyltransferase-isomerase (EC 2.4.99.17). Genes: queA (GGQ66_000862, A0A7W6JZD7)
  7-aminomethyl-7-carbaguanosine(34) in tRNA + S-adenosyl-L-methionine = epoxyqueuosine(34) in tRNA + adenine + L-methionine + 2 H(+) [RHEA:32155]

Pathway: tRNA-queuosine biosynthesis (trna modification) in Allorhizobium borbori.
